AGORA2 Clostridium cochlearium NCTC13027: Nucleotide salvage pathway
Organism: Clostridium cochlearium NCTC13027
4 reactions and 4 genes.

reaction | equation | compartment | EC | gene rule | PMID
ADPT: Adenine Phosphoribosyltransferase | Adenine + 5-Phospho-alpha-D-ribose 1-diphosphate => AMP + Diphosphate | cytosol | 2.4.2.7, 2.4.2.8 | CKV72_RS09115 | -
GUAPRT: Guanine Phosphoribosyltransferase | Guanine + 5-Phospho-alpha-D-ribose 1-diphosphate => GMP + Diphosphate | cytosol | 2.4.2.22, 2.4.2.7, 2.4.2.8 | hpt [CKV72_RS09230] or hpt [CKV72_RS11445] | -
HXPRT: Hypoxanthine Phosphoribosyltransferase (Hypoxanthine) | Hypoxanthine + 5-Phospho-alpha-D-ribose 1-diphosphate => IMP + Diphosphate | cytosol | 2.4.2.8 | hpt [CKV72_RS09230] or hpt [CKV72_RS11445] | -
UPPRT: uracil phosphoribosyltransferase | 5-Phospho-alpha-D-ribose 1-diphosphate + uracil => Diphosphate + UMP | cytosol | 2.4.2.9 | (upp [CKV72_RS00790] or pyrR [CKV72_RS06665]) and pyrR [CKV72_RS06665] | -

Genes: CKV72_RS09115, hpt, upp, pyrR